# Peroxisome - Rhizorhabdus dicambivorans
KEGG pathway rdi04146
Organism: Rhizorhabdus dicambivorans (Prokaryotes > Bacteria > Alphaproteobacteria > Rhizorhabdus)
Derived from the reference map by orthology, which does not show that the pathway is active here.
Class: Cellular Processes > Transport and catabolism

## Genes
  CMV14_04030: CoA transferase [K01796; EC 5.1.99.4]
  CMV14_09330: CoA transferase [K01796; EC 5.1.99.4]
  CMV14_12245: CoA transferase [K01796; EC 5.1.99.4]
  CMV14_17525: CoA transferase [K01796; EC 5.1.99.4]
  CMV14_20675: CoA transferase [K01796; EC 5.1.99.4]
  CMV14_02895: long-chain fatty acid--CoA ligase [K01897; EC 6.2.1.3]
  CMV14_05015: dicarboxylate--CoA ligase PimA [K01897; EC 6.2.1.3]
  CMV14_06925: AMP-dependent synthetase [K01897; EC 6.2.1.3]
  CMV14_07180: hypothetical protein [K01897; EC 6.2.1.3]
  CMV14_07300: AMP-dependent synthetase [K01897; EC 6.2.1.3]
  CMV14_23065: long-chain fatty acid--CoA ligase [K01897; EC 6.2.1.3]
  CMV14_17075: NADH pyrophosphatase [K03426; EC 3.6.1.22]
  CMV14_13475: isocitrate dehydrogenase [K00031; EC 1.1.1.42]
  CMV14_03730: hydroxymethylglutaryl-CoA lyase [K01640; EC 4.1.3.4]
  CMV14_22970: catalase HPII [K03781; EC 1.11.1.6]
  CMV14_17440: superoxide dismutase family protein [K04565; EC 1.15.1.1]
  CMV14_02275: superoxide dismutase [K04564; EC 1.15.1.1]
  CMV14_19330: superoxide dismutase [K04564; EC 1.15.1.1]
  CMV14_25435: superoxide dismutase [K04564; EC 1.15.1.1]
